Pathway: Ribosome - Enterovibrio litoreus
KEGG pathway elit03010
Organism: Enterovibrio litoreus (Prokaryotes > Bacteria > other Gammaproteobacteria > Enterovibrio)
The steps and any description are KEGG's general ones. This genome's genes are matched to them by orthology.
Only part of this genome's gene assignments is listed here.
Class: Genetic Information Processing > Translation

Genes:
* rplJ (AB8599_00720): large subunit ribosomal protein L10 [K02864]
* rplK (AB8599_00710): large subunit ribosomal protein L11 [K02867]
* rplM (AB8599_13840): 50S ribosomal protein L13 [K02871]
* rplN (AB8599_14370): large subunit ribosomal protein L14 [K02874]
* rplO (AB8599_14325): large subunit ribosomal protein L15 [K02876]
* rplP (AB8599_14385): large subunit ribosomal protein L16 [K02878]
* rplR (AB8599_14340): large subunit ribosomal protein L18 [K02881]
* rplT (AB8599_07675): large subunit ribosomal protein L20 [K02887]
* rplU (AB8599_01600): large subunit ribosomal protein L21 [K02888]
* rplW (AB8599_14410): large subunit ribosomal protein L23 [K02892]
* rplX (AB8599_14365): large subunit ribosomal protein L24 [K02895]
* rplY (AB8599_07040): large subunit ribosomal protein L25 [K02897]
* rpmA (AB8599_01605): large subunit ribosomal protein L27 [K02899]
* rpmB (AB8599_15035): large subunit ribosomal protein L28 [K02902]
* rpmC (AB8599_14380): large subunit ribosomal protein L29 [K02904]
* rplC (AB8599_14420): large subunit ribosomal protein L3 [K02906]
* rpmD (AB8599_14330): large subunit ribosomal protein L30 [K02907]
* rpmE (AB8599_14755): large subunit ribosomal protein L31 [K02909]
* rpmG (AB8599_15030): large subunit ribosomal protein L33 [K02913]
* rpmH (AB8599_15865): 50S ribosomal protein L34 [K02914]
* rpmJ (AB8599_14315): large subunit ribosomal protein L36 [K02919]
* rplE (AB8599_14360): large subunit ribosomal protein L5 [K02931]
* rplI (AB8599_01255): large subunit ribosomal protein L9 [K02939]
* rpsA (AB8599_05245): small subunit ribosomal protein S1 [K02945]
* rpsL (AB8599_14455): small subunit ribosomal protein S12 [K02950]
* rpsN (AB8599_14355): small subunit ribosomal protein S14 [K02954]
* rpsQ (AB8599_14375): small subunit ribosomal protein S17 [K02961]
* rpsR (AB8599_01250): small subunit ribosomal protein S18 [K02963]
* rpsS (AB8599_14400): small subunit ribosomal protein S19 [K02965]
* rpsB (AB8599_12245): small subunit ribosomal protein S2 [K02967]
* rpsU (AB8599_01885): small subunit ribosomal protein S21 [K02970]
* rpsD (AB8599_14300): small subunit ribosomal protein S4 [K02986]
* rpsE (AB8599_14335): small subunit ribosomal protein S5 [K02988]
* rpsF (AB8599_01240): small subunit ribosomal protein S6 [K02990]
* rpsG (AB8599_14450): small subunit ribosomal protein S7 [K02992]
* rpsH (AB8599_14350): small subunit ribosomal protein S8 [K02994]
* rpsI (AB8599_13835): small subunit ribosomal protein S9 [K02996]
